Organism: Streptosporangium subroseum. Proteins placed by automatic annotation (unreviewed entries).

Sub-pathway: 1-deoxy-D-xylulose 5-phosphate from D-glyceraldehyde 3-phosphate and pyruvate
Step 1 of 1: 1-deoxy-D-xylulose-5-phosphate synthase (EC 2.2.1.7). Genes: dxs (SAMN05216276_100581, A0A239CB34)
  D-glyceraldehyde 3-phosphate + pyruvate + H(+) = 1-deoxy-D-xylulose 5-phosphate + CO2 [RHEA:12605]

Pathway: 1-deoxy-D-xylulose 5-phosphate biosynthesis (metabolic intermediate biosynthesis) in Streptosporangium subroseum.
